Protein biosynthesis > organelle machinery > mitochondrial ribosome > large ribosomal subunit proteome > component mtRPL13
Citrus clementina, MapMan bin assignment (PLAZA 5.0)

Identifier: 17.7.1.1.12
Parent bin: Protein biosynthesis > organelle machinery > mitochondrial ribosome > large ribosomal subunit proteome

Genes assigned to this bin (1):
- LOC18052238 (50S ribosomal protein L13)
